A KEGG organism pathway
Organism: Chitinophaga filiformis (Prokaryotes > Bacteria > Bacteroidota > Chitinophaga)
Projected from a reference pathway through KEGG orthologs, so not all of it need apply to this organism.

## Reaction sequence 1 (genes listed for only part of it)
(1) L-Glutamate => N-Acetyl-L-glutamate. Reaction R00259. No gene is listed for this step.
(2) N-Acetyl-L-glutamate => N-Acetyl-L-glutamate 5-phosphate. ATP + N-Acetyl-L-glutamate <=> ADP + N-Acetyl-L-glutamate 5-phosphate (R02649, EC 2.7.2.8). Catalysed by acetylglutamate kinase: argB (MYF79_28670).
(3) N-Acetyl-L-glutamate 5-phosphate => N-Acetyl-L-glutamate 5-semialdehyde. N-Acetyl-L-glutamate 5-semialdehyde + Orthophosphate + NADP+ <=> N-Acetyl-L-glutamate 5-phosphate + NADPH + H+ (R03443, EC 1.2.1.38). Catalysed by N-acetyl-gamma-glutamyl-phosphate reductase: argC (MYF79_28685).
(4) N-Acetyl-L-glutamate 5-semialdehyde => N-Acetylornithine. N-Acetylornithine + 2-Oxoglutarate <=> N-Acetyl-L-glutamate 5-semialdehyde + L-Glutamate (R02283, EC 2.6.1.11). Catalysed by acetylornithine/N-succinyldiaminopimelate aminotransferase: MYF79_28680.
(5) N-Acetylornithine + Carbamoyl phosphate => N-Acetyl-L-citrulline. Reaction R07245. No gene is listed for this step.
(6) N-Acetyl-L-citrulline => L-Citrulline. N-Acetyl-L-citrulline + H2O <=> Acetate + L-Citrulline (R09107, EC 3.5.1.16). Catalysed by acetylornithine deacetylase: MYF79_28665.
(7) L-Citrulline + L-Aspartate => N-(L-Arginino)succinate. ATP + L-Citrulline + L-Aspartate <=> AMP + Diphosphate + N-(L-Arginino)succinate (R01954, EC 6.3.4.5). Catalysed by argininosuccinate synthase: MYF79_28690.
(8) N-(L-Arginino)succinate => L-Arginine + Fumarate. N-(L-Arginino)succinate <=> Fumarate + L-Arginine (R01086, EC 4.3.2.1). Catalysed by argininosuccinate lyase: argH (MYF79_28660).

## Reaction sequence 2 (genes listed for only part of it)
(1) Ammonia => L-Glutamine. ATP + L-Glutamate + Ammonia <=> ADP + Orthophosphate + L-Glutamine (R00253, EC 6.3.1.2). Catalysed by glutamine synthetase: MYF79_31930, MYF79_08375.
(2) L-Glutamine => Carbamoyl phosphate. 2 ATP + L-Glutamine + HCO3- + H2O <=> 2 ADP + Orthophosphate + L-Glutamate + Carbamoyl phosphate (R00575, EC 6.3.5.5). Catalysed by carbamoyl-phosphate synthase large subunit: carB (MYF79_04615); carbamoyl-phosphate synthase small subunit: carA (MYF79_08290).
(3) Carbamoyl phosphate => L-Citrulline. Reaction R01398. No gene is listed for this step.
(4) L-Citrulline => N-(L-Arginino)succinate. Reaction R01954 (MYF79_28690), as in step 7 of reaction sequence 1.
(5) N-(L-Arginino)succinate => L-Arginine. Reaction R01086 (argH), as in step 8 of reaction sequence 1.
(6) L-Arginine => CO2 + Ammonia. Reaction R13308. No gene is listed for this step.

## Further reactions
- N-Acetylornithine => L-Ornithine. N-Acetylornithine + H2O <=> Acetate + L-Ornithine (R00669, EC 3.5.1.16). Catalysed by acetylornithine deacetylase: MYF79_28665.
- L-Arginine => L-Ornithine + Urea. L-Arginine + H2O <=> L-Ornithine + Urea (R00551, EC 3.5.3.1). Catalysed by arginase: MYF79_27300.
- L-Glutamate <=> Ammonia. L-Glutamate + NAD+ + H2O <=> 2-Oxoglutarate + Ammonia + NADH + H+ (R00243, EC 1.4.1.3). Catalysed by glutamate dehydrogenase (NAD(P)+): MYF79_07655.
- L-Glutamate <=> Ammonia. L-Glutamate + NADP+ + H2O <=> 2-Oxoglutarate + Ammonia + NADPH + H+ (R00248, EC 1.4.1.3). Catalysed by glutamate dehydrogenase (NAD(P)+): MYF79_07655.
- L-Glutamine => Ammonia. L-Glutamine + H2O <=> L-Glutamate + Ammonia (R00256, EC 3.5.1.2, 6.3.5.5). Catalysed by carbamoyl-phosphate synthase large subunit: carB; carbamoyl-phosphate synthase small subunit: carA; phosphoribosylformylglycinamidine synthase subunit PurQ / glutaminase: purQ (MYF79_30835).
- Urea => Ammonia + HCO3-. Urea + 2 H2O <=> HCO3- + 2 Ammonia (R13420, EC 3.5.1.5). Catalysed by urease subunit alpha: ureC (MYF79_07395); urease subunit beta: ureB (MYF79_07390); urease subunit gamma: ureA (MYF79_07385).
- 2-Oxoglutarate => L-Glutamate. L-Aspartate + 2-Oxoglutarate <=> Oxaloacetate + L-Glutamate (R00355, EC 2.6.1.1). Catalysed by aspartate aminotransferase: MYF79_27110, MYF79_03135, MYF79_08295.

The pathway described above: Arginine biosynthesis - Chitinophaga filiformis
KEGG pathway cfil00220
Class: Metabolism > Amino acid metabolism
